L-threonine biosynthesis in Actinomycetospora corticicola

Class: Amino-acid biosynthesis. Proteins placed by automatic annotation (unreviewed entries).

Sub-pathway: L-threonine from L-aspartate
Step 1 of 5: aspartate kinase (EC 2.7.2.4). Genes: BJ983_004753 (A0A7Y9E056)
  L-aspartate + ATP = 4-phospho-L-aspartate + ADP [RHEA:23776]
Step 2 of 5: aspartate-semialdehyde dehydrogenase (EC 1.2.1.11). Genes: asd (BJ983_004754, A0A7Y9E071)
  L-aspartate 4-semialdehyde + phosphate + NADP(+) = 4-phospho-L-aspartate + NADPH + H(+) [RHEA:24284]
Step 3 of 5: homoserine dehydrogenase (EC 1.1.1.3). Genes: BJ983_002992 (A0A7Y9DWP5)
  L-homoserine + NAD(+) = L-aspartate 4-semialdehyde + NADH + H(+) [RHEA:15757]
  L-homoserine + NADP(+) = L-aspartate 4-semialdehyde + NADPH + H(+) [RHEA:15761]
Step 4 of 5: homoserine kinase (EC 2.7.1.39). Genes: thrB (BJ983_002990, A0A7Y9DWM4)
  L-homoserine + ATP = O-phospho-L-homoserine + ADP + H(+) [RHEA:13985]
Step 5 of 5: threonine synthase (EC 4.2.3.1). Genes: BJ983_002991 (A0A7Y9DWQ1)
  O-phospho-L-homoserine + H2O = L-threonine + phosphate [RHEA:10840]
